# Photosynthesis > calvin cycle > sedoheptulose-1,7-bisphosphatase

Organism: Durio zibethinus
Source: MapMan bin assignment (PLAZA 5.0)

Genes assigned to this bin (2):
- Duzib106G0685
- Duzib114G1030

Identifier: 1.2.8
Parent bin: Photosynthesis > calvin cycle
